Adenosylcobalamin biosynthesis in Ureibacillus thermosphaericus

Class: Cofactor biosynthesis. Proteins placed by automatic annotation (unreviewed entries).

Sub-pathway: cob(II)yrinate a,c-diamide from sirohydrochlorin (anaerobic route)
Step 6 of 10: cobalt-precorrin-5B (C(1))-methyltransferase (EC 2.1.1.195). Genes: cbiD (HNR36_001089, A0A840PRS9)
  Co-precorrin-5B + S-adenosyl-L-methionine = Co-precorrin-6A + S-adenosyl-L-homocysteine [RHEA:26285]
Step 10 of 10: cobyrinate a,c-diamide synthase (glutamine-hydrolyzing) (EC 6.3.5.11). Genes: cbiA (HNR36_001094, A0A840PWZ4)
  cob(II)yrinate + 2 L-glutamine + 2 ATP + 2 H2O = cob(II)yrinate a,c diamide + 2 L-glutamate + 2 ADP + 2 phosphate + 2 H(+) [RHEA:26289]

Sub-pathway: adenosylcobalamin from cob(II)yrinate a,c-diamide
Step 2 of 7: corrinoid adenosyltransferase (EC 2.5.1.17). Genes: HNR36_002307 (A0A840Q0B3)
  2 cob(II)alamin + reduced [electron-transfer flavoprotein] + 2 ATP = 2 adenosylcob(III)alamin + 2 triphosphate + oxidized [electron-transfer flavoprotein] + 3 H(+) [RHEA:28671]
  2 cob(II)yrinate a,c diamide + reduced [electron-transfer flavoprotein] + 2 ATP = 2 adenosylcob(III)yrinate a,c-diamide + 2 triphosphate + oxidized [electron-transfer flavoprotein] + 3 H(+) [RHEA:11528]
Step 5 of 7: adenosylcobinamide-phosphate guanylyltransferase (EC 2.7.7.62); adenosylcobinamide kinase (EC 2.7.1.156). Genes: HNR36_002365 (A0A840Q4P6)
  adenosylcob(III)inamide phosphate + GTP + H(+) = adenosylcob(III)inamide-GDP + diphosphate [RHEA:22712]
  adenosylcob(III)inamide + ATP = adenosylcob(III)inamide phosphate + ADP + H(+) [RHEA:15769]
  adenosylcob(III)inamide + GTP = adenosylcob(III)inamide phosphate + GDP + H(+) [RHEA:15765]
Step 7 of 7: adenosylcobinamide-GDP ribazoletransferase (EC 2.7.8.26). Genes: cobS (HNR36_002366, A0A840PVI4)
  alpha-ribazole 5'-phosphate + adenosylcob(III)inamide-GDP = adenosylcob(III)alamin 5'-phosphate + GMP + H(+) [RHEA:23560]
  alpha-ribazole + adenosylcob(III)inamide-GDP = adenosylcob(III)alamin + GMP + H(+) [RHEA:16049]

Not placed at a step:
Other members. Genes: cbiM (HNR36_001081, A0A840PJV6), HNR36_001091 (A0A840PJW4), HNR36_001085 (A0A840PQC0), HNR36_001090 (A0A840PU12), HNR36_002368 (A0A840PU24), HNR36_001087 (A0A840PVD6), cobQ (HNR36_001097, A0A840PVE6), HNR36_001088 (A0A840PVF0), cobD (HNR36_000167, A0A840PY58), cbiN (HNR36_001082, A0A840Q0V0), HNR36_001092 (A0A840Q0W0)
